Peptidoglycan recycling in Streptosporangium canum

Class: Cell wall biogenesis. Proteins placed by automatic annotation (unreviewed entries).

Member: anhydro-N-acetylmuramic acid kinase (EC 2.7.1.170). Genes: anmK (SAMN05216275_13026, A0A1I4B063)
  1,6-anhydro-N-acetyl-beta-muramate + ATP + H2O = N-acetyl-D-muramate 6-phosphate + ADP + H(+) [RHEA:24952]
